Organism: Quercus lobata
Source: MapMan bin assignment (PLAZA 5.0)

Genes assigned to this bin (1):
- LOC115953848 (Tetratricopeptide repeat (TPR)-like superfamily protein)

MapMan bin: RNA processing > organelle machinery > pre-mRNA splicing > mitochondrial RNA splicing > splicing factor (SLO3)
Identifier: 16.11.4.2.6
Parent bin: RNA processing > organelle machinery > pre-mRNA splicing > mitochondrial RNA splicing
